A KEGG organism pathway
Organism: Hydrocurvibacter mobilis (Prokaryotes > Bacteria > Campylobacterota > Hydrocurvibacte)
Genes are placed on KEGG's reference pathway by orthology. The organism may not use every step.
Only part of this genome's gene assignments is listed here.

Reactions:
  Phenylpyruvate <=> L-Phenylalanine. L-Phenylalanine + 2-Oxoglutarate <=> Phenylpyruvate + L-Glutamate (R00694, EC 2.6.1.1, 2.6.1.9). Catalysed by aspartate aminotransferase: WCX87_05880; histidinol-phosphate aminotransferase: hisC (WCX87_02965).

Name of this pathway: Phenylalanine metabolism - Hydrocurvibacter mobilis
KEGG pathway hmz00360
Class: Metabolism > Amino acid metabolism
